# Folate biosynthesis - Liquorilactobacillus hordei
KEGG pathway lhw00790
Organism: Liquorilactobacillus hordei (Prokaryotes > Bacteria > Bacilli > Liquorilactobacillus)
Genes are placed on KEGG's reference pathway by orthology. The organism may not use every step.
Class: Metabolism > Metabolism of cofactors and vitamins

## Reactions
- Dihydropteroate => Dihydrofolate. ATP + Dihydropteroate + L-Glutamate <=> ADP + Orthophosphate + Dihydrofolate (R02237, EC 6.3.2.12, 6.3.2.17). Catalysed by dihydrofolate synthase / folylpolyglutamate synthase: BSQ49_04660.
- Dihydrofolate <=> Tetrahydrofolate. Tetrahydrofolate + NAD+ <=> Dihydrofolate + NADH + H+ (R00936, EC 1.5.1.3). Catalysed by dihydrofolate reductase: BSQ49_06330.
- Dihydrofolate <=> Tetrahydrofolate. Tetrahydrofolate + NADP+ <=> Dihydrofolate + NADPH + H+ (R00939, EC 1.5.1.3). Catalysed by dihydrofolate reductase: BSQ49_06330.
- 7,8-Dihydroneopterin 3'-triphosphate => 6-Carboxy-5,6,7,8-tetrahydropterin. 7,8-Dihydroneopterin 3'-triphosphate + H2O <=> 6-Carboxy-5,6,7,8-tetrahydropterin + Acetaldehyde + Triphosphate (R09959, EC 4.1.2.50). Catalysed by 6-pyruvoyltetrahydropterin/6-carboxytetrahydropterin synthase: BSQ49_04455.
- 7-Carboxy-7-carbaguanine => 7-Cyano-7-carbaguanine. 2 ATP + Ammonia + 7-Carboxy-7-carbaguanine <=> 2 AMP + 2 Diphosphate + 7-Cyano-7-carbaguanine (R09978, EC 6.3.4.20). Catalysed by 7-cyano-7-deazaguanine synthase: BSQ49_09025.
- 7-Cyano-7-carbaguanine => 7-Aminomethyl-7-carbaguanine. 7-Aminomethyl-7-carbaguanine + 2 NADP+ <=> 7-Cyano-7-carbaguanine + 2 NADPH + 2 H+ (R07605, EC 1.7.1.13). Catalysed by 7-cyano-7-deazaguanine reductase: BSQ49_09030.
- 7,8-Dihydroneopterin 3'-triphosphate => 6-Pyruvoyltetrahydropterin. 7,8-Dihydroneopterin 3'-triphosphate <=> 6-Pyruvoyltetrahydropterin + Triphosphate (R04286, EC 4.2.3.12). Catalysed by 6-pyruvoyltetrahydropterin/6-carboxytetrahydropterin synthase: BSQ49_04455.
- Dihydrofolate <=> Folate. Dihydrofolate + NAD+ <=> Folate + NADH + H+ (R02235, EC 1.5.1.3). Catalysed by dihydrofolate reductase: BSQ49_06330.
- Folate => Tetrahydrofolate. Tetrahydrofolate + 2 NAD+ <=> Folate + 2 NADH + 2 H+ (R00937, EC 1.5.1.3). Catalysed by dihydrofolate reductase: BSQ49_06330.
- Tetrahydrofolate <=> THF-L-glutamate. ATP + Tetrahydrofolate + L-Glutamate <=> ADP + Orthophosphate + THF-L-glutamate (R00942, EC 6.3.2.17). Catalysed by dihydrofolate synthase / folylpolyglutamate synthase: BSQ49_04660.
- Folate => Tetrahydrofolate. Tetrahydrofolate + 2 NADP+ <=> Folate + 2 NADPH + 2 H+ (R00940, EC 1.5.1.3). Catalysed by dihydrofolate reductase: BSQ49_06330.
- Dihydrofolate <=> Folate. Dihydrofolate + NADP+ <=> Folate + NADPH + H+ (R02236, EC 1.5.1.3). Catalysed by dihydrofolate reductase: BSQ49_06330.
- 7,8-Dihydrobiopterin => Tetrahydrobiopterin. Tetrahydrobiopterin + NADP+ <=> 7,8-Dihydrobiopterin + NADPH + H+ (R11765, EC 1.5.1.3). Catalysed by dihydrofolate reductase: BSQ49_06330.
- THF-polyglutamate <=> THF-polyglutamate. ATP + THF-polyglutamate(n) + L-Glutamate <=> ADP + Orthophosphate + THF-polyglutamate(n+1) (R04241, EC 6.3.2.17). Catalysed by dihydrofolate synthase / folylpolyglutamate synthase: BSQ49_04660.
